One subsystem of Path2Models BMID000000141467, a genome-scale metabolic model of Takifugu rubripes: 3 reactions and 2 genes.
The model assigns no subsystems; reactions are grouped by the KEGG pathway of their KEGG reaction, so a group may be only a fragment of its pathway. Arrows are two-way because the pipeline did not curate directions.

reaction | equation | compartment | EC | gene rule | PMID
Donor:hydrogen-peroxide oxidoreductase | 4-hydroxycinnamyl alcohol <-> p-hydroxyphenyl lignin | intracellular | 1.11.1.21, 1.11.1.7 | LOC101067965 or prdx6 | -
Donor:hydrogen-peroxide oxidoreductase | coniferol <-> guaiacyl lignin | intracellular | 1.11.1.21, 1.11.1.7 | LOC101067965 or prdx6 | -
Donor:hydrogen-peroxide oxidoreductase | sinapyl alcohol <-> syringal lignin | intracellular | 1.11.1.21, 1.11.1.7 | LOC101067965 or prdx6 | -

Subsystem: Phenylpropanoid biosynthesis